Organism: Oryza sativa ssp. indica
Source: MapMan bin assignment (PLAZA 5.0)

Ribokinase (1):
OsR498G0101710100.01

MapMan bin: Carbohydrate metabolism > ribose metabolism
Identifier: 3.8
Parent bin: Carbohydrate metabolism
Child terms with annotated genes: Carbohydrate metabolism > ribose metabolism > ribokinase (1)
